Glutamate metabolism in Paenibacillus chitinolyticus NBRC 15660
Subsystem of EMBL GEMs Paenibacillus chitinolyticus NBRC 15660, a genome-scale metabolic model of Paenibacillus chitinolyticus NBRC 15660. It holds 5 reactions and 6 genes.
The model file names no subsystems; reactions are grouped by the subsystem or pathway that their identifiers have in BiGG, VMH, KEGG or MetaCyc, so a group may be only a fragment of its pathway.

reaction | equation | compartment | EC | gene rule | PMID
GLNS: Glutamine synthetase | ATP + L-Glutamate + Ammonium => ADP + L-Glutamine + H+ + Phosphate | cytosol | 6.3.1.2 | glnA or glnA | -
GLUN: Glutaminase | L-Glutamine + H2O => L-Glutamate + Ammonium | cytosol | 6.3.5.5 | glsA | -
GLUDxi: Glutamate dehydrogenase  NAD | L-Glutamate + H2O + NAD+ => 2-Oxoglutarate + H+ + NADH + Ammonium | cytosol | 1.4.1.4 | PC41400_RS11555 | -
GLUDy: Glutamate dehydrogenase (NADP) | L-Glutamate + H2O + NADP+ <=> 2-Oxoglutarate + H+ + NADPH + Ammonium | cytosol | 1.4.1.4 | gdhA | -
GLUSy: Glutamate synthase (NADPH) | 2-Oxoglutarate + L-Glutamine + H+ + NADPH => 2 L-Glutamate + NADP+ | cytosol | 1.4.1.13 | PC41400_RS04790 and gltB | -

Genes: glnA, PC41400_RS11555, gdhA, glsA, PC41400_RS04790, gltB